Tetrahydrofolate interconversion in Rubidibacter lacunae KORDI 51-2

Class: One-carbon metabolism. Proteins placed by automatic annotation (unreviewed entries).

Member: glycine hydroxymethyltransferase (EC 2.1.2.1). Genes: glyA (KR51_00030430, U5DGV4)
  (6R)-5,10-methylene-5,6,7,8-tetrahydrofolate + glycine + H2O = (6S)-5,6,7,8-tetrahydrofolate + L-serine [RHEA:15481]
Member: methylenetetrahydrofolate reductase (NADH) (EC 1.5.1.54); methylenetetrahydrofolate reductase [NAD(P)H] (EC 1.5.1.20). Genes: KR51_00005060 (U5DM86)
  (6S)-5-methyl-5,6,7,8-tetrahydrofolate + NAD(+) = (6R)-5,10-methylene-5,6,7,8-tetrahydrofolate + NADH + H(+) [RHEA:19821]
Member: methenyltetrahydrofolate cyclohydrolase (EC 3.5.4.9); methylenetetrahydrofolate dehydrogenase (NADP(+)) (EC 1.5.1.5). Genes: folD (KR51_00005090, U5DQA1)
  (6R)-5,10-methenyltetrahydrofolate + H2O = (6R)-10-formyltetrahydrofolate + H(+) [RHEA:23700]
  (6R)-5,10-methylene-5,6,7,8-tetrahydrofolate + NADP(+) = (6R)-5,10-methenyltetrahydrofolate + NADPH [RHEA:22812]
